Organism: Streptococcus vicugnae. Proteins placed by automatic annotation (unreviewed entries).

Member: beta-ketoacyl-[acyl-carrier-protein] synthase III (EC 2.3.1.180). Genes: fabH (E0E04_00880, A0A4R5G6I8)
  malonyl-[ACP] + acetyl-CoA + H(+) = 3-oxobutanoyl-[ACP] + CO2 + CoA [RHEA:12080]
Member: 3-oxoacyl-[acyl-carrier-protein] reductase (EC 1.1.1.100). Genes: fabG (E0E04_00900, A0A4R5G854)
  a (3R)-hydroxyacyl-[ACP] + NADP(+) = a 3-oxoacyl-[ACP] + NADPH + H(+) [RHEA:17397]
Member: beta-ketoacyl-[acyl-carrier-protein] synthase I (EC 2.3.1.41); beta-ketoacyl-[acyl-carrier-protein] synthase II (EC 2.3.1.179). Genes: fabF (E0E04_00905, A0A4R5G6H1)
  a fatty acyl-[ACP] + malonyl-[ACP] + H(+) = a 3-oxoacyl-[ACP] + holo-[ACP] + CO2 [RHEA:22836]
  (9Z)-hexadecenoyl-[ACP] + malonyl-[ACP] + H(+) = 3-oxo-(11Z)-octadecenoyl-[ACP] + holo-[ACP] + CO2 [RHEA:55040]
Other members. Genes: acpP (E0E04_00885, A0A4R5G6G9), E0E04_00910 (A0A4R5G803)

Pathway: fatty acid biosynthesis (lipid metabolism) in Streptococcus vicugnae.
